Pathway: Glycolysis / Gluconeogenesis - Collinsella stercoris
KEGG pathway cstc00010
Organism: Collinsella stercoris (Prokaryotes > Bacteria > Actinomycetota > Collinsella)
Genes are placed on KEGG's reference pathway by orthology. The organism may not use every step.
Class: Metabolism > Carbohydrate metabolism

Glycolysis is the process of converting glucose into pyruvate and generating small amounts of ATP (energy) and NADH (reducing power). It is a central pathway that produces important precursor metabolites: six-carbon compounds of glucose-6P and fructose-6P and three-carbon compounds of glycerone-P, glyceraldehyde-3P, glycerate-3P, phosphoenolpyruvate, and pyruvate. Acetyl-CoA, another important precursor metabolite, is produced by oxidative decarboxylation of pyruvate. When the enzyme genes of this pathway are examined in completely sequenced genomes, the reaction steps of three-carbon compounds from glycerone-P to pyruvate form a conserved core module, which is found in almost all organisms and which sometimes contains operon structures in bacterial genomes. Gluconeogenesis is a synthesis pathway of glucose from noncarbohydrate precursors. It is essentially a reversal of glycolysis with minor variations of alternative paths.

[Glycolysis (Embden-Meyerhof pathway), glucose => pyruvate (module M00001, partly present)]
1. alpha-D-Glucose => alpha-D-Glucose 6-phosphate. ATP + alpha-D-Glucose <=> ADP + alpha-D-Glucose 6-phosphate (R01786, EC 2.7.1.2). Catalysed by glucokinase: LK434_00890, LK434_07685.
2. alpha-D-Glucose 6-phosphate <=> D-Fructose 6-phosphate (R13199, EC 5.3.1.9). Catalysed by glucose-6-phosphate isomerase: pgi (LK434_04430).
3. D-Fructose 6-phosphate => D-Fructose 1,6-bisphosphate. ATP + D-Fructose 6-phosphate <=> ADP + D-Fructose 1,6-bisphosphate (R00756, EC 2.7.1.11). Catalysed by ATP-dependent phosphofructokinase / diphosphate-dependent phosphofructokinase: LK434_04340, LK434_09310.
4. D-Fructose 1,6-bisphosphate <=> Glycerone phosphate + D-Glyceraldehyde 3-phosphate (R01068, EC 4.1.2.13). Catalysed by fructose-bisphosphate aldolase, class II: LK434_00295, LK434_00300, fba (LK434_00760), LK434_09305.
5. Glycerone phosphate <=> D-Glyceraldehyde 3-phosphate. D-Glyceraldehyde 3-phosphate <=> Glycerone phosphate (R01015, EC 5.3.1.1). Catalysed by triosephosphate isomerase (TIM): tpiA (LK434_00940), LK434_09315.
6. D-Glyceraldehyde 3-phosphate <=> 3-Phospho-D-glyceroyl phosphate. D-Glyceraldehyde 3-phosphate + Orthophosphate + NAD+ <=> 3-Phospho-D-glyceroyl phosphate + NADH + H+ (R01061, EC 1.2.1.12). Catalysed by glyceraldehyde 3-phosphate dehydrogenase (phosphorylating): gap (LK434_00930).
7. 3-Phospho-D-glyceroyl phosphate <=> 3-Phospho-D-glycerate. ATP + 3-Phospho-D-glycerate <=> ADP + 3-Phospho-D-glyceroyl phosphate (R01512, EC 2.7.2.3). Catalysed by phosphoglycerate kinase: LK434_00935.
8. 3-Phospho-D-glycerate <=> 2-Phospho-D-glycerate. 2-Phospho-D-glycerate <=> 3-Phospho-D-glycerate (R01518, EC 5.4.2.12). Catalysed by 2,3-bisphosphoglycerate-independent phosphoglycerate mutase: gpmI (LK434_00945).
9. 2-Phospho-D-glycerate <=> Phosphoenolpyruvate. Reaction R00658. No gene is listed for this step.
10. Phosphoenolpyruvate => Pyruvate. ATP + Pyruvate <=> ADP + Phosphoenolpyruvate (R00200, EC 2.7.1.40). Catalysed by pyruvate kinase: pyk (LK434_07575).

[Gluconeogenesis, oxaloacetate => fructose-6P (module M00003, partly present)]
1. Oxaloacetate => Phosphoenolpyruvate. ATP + Oxaloacetate <=> ADP + Phosphoenolpyruvate + CO2 (R00341, EC 4.1.1.49). Catalysed by phosphoenolpyruvate carboxykinase (ATP): pckA (LK434_04485).
2. Phosphoenolpyruvate <=> 2-Phospho-D-glycerate. Reaction R00658. No gene is listed for this step.
3. 2-Phospho-D-glycerate <=> 3-Phospho-D-glycerate. Reaction R01518 (gpmI), as in step 8 of module M00001.
4. 3-Phospho-D-glycerate <=> 3-Phospho-D-glyceroyl phosphate. Reaction R01512 (LK434_00935), as in step 7 of module M00001.
5. 3-Phospho-D-glyceroyl phosphate <=> D-Glyceraldehyde 3-phosphate. Reaction R01061 (gap), as in step 6 of module M00001.
6. D-Glyceraldehyde 3-phosphate <=> Glycerone phosphate. Reaction R01015 (tpiA, LK434_09315), as in step 5 of module M00001.
7. Glycerone phosphate + D-Glyceraldehyde 3-phosphate <=> D-Fructose 1,6-bisphosphate. Reaction R01068 (LK434_00295, LK434_00300, fba, LK434_09305), as in step 4 of module M00001.
8. D-Fructose 1,6-bisphosphate => D-Fructose 6-phosphate. D-Fructose 1,6-bisphosphate + H2O <=> D-Fructose 6-phosphate + Orthophosphate (R00762, EC 3.1.3.11). Catalysed by fructose-1,6-bisphosphatase III: LK434_00165.

[Further reactions]
* Pyruvate <=> Acetyl-CoA. 2 Reduced ferredoxin + Acetyl-CoA + CO2 + 2 H+ <=> 2 Oxidized ferredoxin + Pyruvate + CoA (R01196, EC 1.2.7.1). Catalysed by pyruvate-ferredoxin/flavodoxin oxidoreductase: nifJ (LK434_07835).
* alpha-D-Glucose <=> beta-D-Glucose (R01602, EC 5.1.3.3). Catalysed by aldose 1-epimerase: LK434_00630, LK434_06650.
* beta-D-Glucose => beta-D-Glucose 6-phosphate. ATP + beta-D-Glucose <=> ADP + beta-D-Glucose 6-phosphate (R01600, EC 2.7.1.2). Catalysed by glucokinase: LK434_00890, LK434_07685.
* alpha-D-Glucose 6-phosphate <=> beta-D-Glucose 6-phosphate (R02739, EC 5.3.1.9). Catalysed by glucose-6-phosphate isomerase: pgi.
* alpha-D-Glucose 6-phosphate <=> beta-D-Fructose 6-phosphate (R02740, EC 5.3.1.9). Catalysed by glucose-6-phosphate isomerase: pgi.
* D-Fructose 6-phosphate <=> D-Fructose 1,6-bisphosphate. Diphosphate + D-Fructose 6-phosphate <=> Orthophosphate + D-Fructose 1,6-bisphosphate (R00764, EC 2.7.1.90). Catalysed by ATP-dependent phosphofructokinase / diphosphate-dependent phosphofructokinase: LK434_04340, LK434_09310.
* (S)-Lactate <=> Pyruvate. (S)-Lactate + NAD+ <=> Pyruvate + NADH + H+ (R00703, EC 1.1.1.27). Catalysed by L-lactate dehydrogenase: LK434_03990, LK434_07710.
* Ethanol <=> Acetaldehyde. Ethanol + NAD+ <=> Acetaldehyde + NADH + H+ (R00754, EC 1.1.1.1). Catalysed by alcohol dehydrogenase: LK434_05730; acetaldehyde dehydrogenase / alcohol dehydrogenase: adhE (LK434_03085).
* D-Glucose 1-phosphate <=> alpha-D-Glucose 6-phosphate (R00959, EC 5.4.2.2). Catalysed by phosphoglucomutase: LK434_08185.
* Salicin 6-phosphate => beta-D-Glucose 6-phosphate. Salicin 6-phosphate + H2O <=> Salicyl alcohol + beta-D-Glucose 6-phosphate (R05134, EC 3.2.1.86). Catalysed by 6-phospho-beta-glucosidase: LK434_00010, ascB (LK434_00795), LK434_02120, LK434_03890, LK434_04565, LK434_04700, LK434_06895, LK434_07115, LK434_09010, ascB (LK434_10470), LK434_10475, LK434_10500.
* Arbutin 6-phosphate => beta-D-Glucose 6-phosphate. Arbutin 6-phosphate + H2O <=> Hydroquinone + beta-D-Glucose 6-phosphate (R05133, EC 3.2.1.86). Catalysed by 6-phospho-beta-glucosidase: LK434_00010, ascB, LK434_02120, LK434_03890, LK434_04565, LK434_04700, LK434_06895, LK434_07115, LK434_09010, LK434_10475, LK434_10500.

[Compounds on the reference map, across all species]
Pyruvate; Acetyl-CoA; D-Glucose; Acetate; Oxaloacetate; Thiamin diphosphate; Phosphoenolpyruvate; Acetaldehyde; D-Fructose 6-phosphate; D-Glucose 1-phosphate; Glycerone phosphate; D-Glyceraldehyde 3-phosphate; (S)-Lactate; 3-Phospho-D-glycerate; beta-D-Glucose; 3-Phospho-D-glyceroyl phosphate; alpha-D-Glucose; D-Fructose 1,6-bisphosphate; Ethanol; 2-Phospho-D-glycerate; alpha-D-Glucose 6-phosphate; 2,3-Bisphospho-D-glycerate; beta-D-Glucose 6-phosphate; Salicin; 2-(alpha-Hydroxyethyl)thiamine diphosphate; Arbutin; Arbutin 6-phosphate; Salicin 6-phosphate; Enzyme N6-(lipoyl)lysine; Enzyme N6-(dihydrolipoyl)lysine; [Dihydrolipoyllysine-residue acetyltransferase] S-acetyldihydrolipoyllysine

[Modules complete in this genome]
* Pyruvate oxidation, pyruvate => acetyl-CoA (M00307)

[Related pathways]
* Citrate cycle (TCA cycle); Pentose phosphate pathway; Starch and sucrose metabolism; Pyruvate metabolism; Propanoate metabolism; Carbon fixation by Calvin cycle
